Organism: Aquilegia coerulea
Source: AcoeruleaCyc enzyme list, placed on PMN pathways by enzyme name (computationally predicted pathway/genome database)

Reaction steps:
1. fumarate + H2O <=> (S)-malate (EC 4.2.1.2)
   enzyme: fumarase C, encoded by Aqcoe1G284900, Aqcoe2G285600, Aqcoe3G076900
   follows step 13
2. a 2,3,4-saturated fatty acid + coenzyme A + ATP => a 2,3,4-saturated fatty acyl CoA + diphosphate + AMP (EC 6.2.1)
   no enzyme is linked to this step in the database
3. a 2,3,4-saturated fatty acyl CoA + dioxygen => a (2E)-2-enoyl-CoA + hydrogen peroxide (EC 1.3.3.6)
   enzyme: acyl-CoA oxidase, encoded by Aqcoe5G317400, Aqcoe3G275600, Aqcoe1G246600, Aqcoe1G417400
4. a (2E)-2-enoyl-CoA + H2O <=> a 2,3,4-saturated (3S)-3-hydroxyacyl-CoA (EC 4.2.1.17)
   enzyme: enoyl-CoA hydratase, encoded by Aqcoe5G090700, Aqcoe7G223300, Aqcoe7G169400, Aqcoe7G380800, Aqcoe7G169500, Aqcoe1G237600
5. a 2,3,4-saturated (3S)-3-hydroxyacyl-CoA + NAD+ <=> a 2,3,4-saturated 3-oxoacyl-CoA + NADH + H+ (EC 1.1.1.35)
   enzyme: 3-hydroxyacyl-CoA dehydrogenase, encoded by Aqcoe5G090700, Aqcoe7G223300, Aqcoe7G169400, Aqcoe7G380800, Aqcoe7G169500, Aqcoe1G237600
6. a 2,3,4-saturated 3-oxoacyl-CoA + coenzyme A => a 2,3,4-saturated fatty acyl CoA + acetyl-CoA (EC 2.3.1.16)
   enzyme: Acetyl-CoA C-acyltransferase, encoded by Aqcoe2G389400
7. acetyl-CoA + H2O + oxaloacetate => citrate + coenzyme A + H+ (EC 2.3.3.3, 2.3.3.16, 2.3.3.1)
   enzyme: citrate synthase, encoded by Aqcoe2G008200, Aqcoe4G024600, Aqcoe1G212100
   follows step 12
8. citrate <=> cis-aconitate + H2O (EC 4.2.1.3)
   enzyme: aconitase, encoded by Aqcoe1G234800, Aqcoe6G235200
9. cis-aconitate + H2O <=> D-threo-isocitrate (EC 4.2.1.3)
   enzyme: aconitase, encoded by Aqcoe1G234800, Aqcoe6G235200
10. D-threo-isocitrate => glyoxylate + succinate (EC 4.1.3.1)
   enzyme: isocitrate lyase, encoded by Aqcoe1G354100
11. acetyl-CoA + H2O + glyoxylate => H+ + (S)-malate + coenzyme A (EC 2.3.3.9)
   enzyme: malate synthase A, encoded by Aqcoe3G189200
12. (S)-malate + NAD+ <=> oxaloacetate + NADH + H+ (EC 1.1.1.37)
   enzyme: malate dehydrogenase, encoded by Aqcoe5G412100, Aqcoe2G248900, Aqcoe2G373500, Aqcoe5G219500, Aqcoe5G412200, Aqcoe3G185600, Aqcoe4G058500, Aqcoe3G340100, Aqcoe7G148700, Aqcoe7G408300, Aqcoe7G408500, Aqcoe1G283200, Aqcoe1G125900
13. an electron-transfer quinone + succinate [in] <=> an electron-transfer quinol + fumarate [in] (EC 1.3.5.1; location: inner membrane (sensu Gram-negative Bacteria))
   enzyme: succinate dehydrogenase, encoded by Aqcoe5G156200, Aqcoe6G261500, Aqcoe6G145600, Aqcoe6G158000, Aqcoe3G129600, Aqcoe3G107100, Aqcoe6G117900, Aqcoe7G295200, Aqcoe3G305000, Aqcoe1G412100
   follows step 10
14. oxaloacetate + ATP <=> CO2 + phosphoenolpyruvate + ADP (EC 4.1.1.49)
   enzyme: phosphoenolpyruvate carboxykinase (ATP), encoded by Aqcoe2G220300, Aqcoe1G181600, Aqcoe1G423100, Aqcoe1G181700
   follows step 12

Genes (48): Aqcoe1G284900, Aqcoe2G285600, Aqcoe3G076900, Aqcoe5G317400, Aqcoe3G275600, Aqcoe1G246600, Aqcoe1G417400, Aqcoe5G090700, Aqcoe7G223300, Aqcoe7G169400, Aqcoe7G380800, Aqcoe7G169500, Aqcoe1G237600, Aqcoe2G389400, Aqcoe2G008200, Aqcoe4G024600, Aqcoe1G212100, Aqcoe1G234800, Aqcoe6G235200, Aqcoe1G354100, Aqcoe3G189200, Aqcoe5G412100, Aqcoe2G248900, Aqcoe2G373500, Aqcoe5G219500, Aqcoe5G412200, Aqcoe3G185600, Aqcoe4G058500, Aqcoe3G340100, Aqcoe7G148700, Aqcoe7G408300, Aqcoe7G408500, Aqcoe1G283200, Aqcoe1G125900, Aqcoe5G156200, Aqcoe6G261500, Aqcoe6G145600, Aqcoe6G158000, Aqcoe3G129600, Aqcoe3G107100, Aqcoe6G117900, Aqcoe7G295200, Aqcoe3G305000, Aqcoe1G412100, Aqcoe2G220300, Aqcoe1G181600, Aqcoe1G423100, Aqcoe1G181700

The pathway described above is: superpathway of glyoxylate cycle and fatty acid degradation

Identifier: PWY-561
Pathway class: Generation of Precursor Metabolites and Energy
Sub-pathways: glyoxylate cycle; fatty acid β-oxidation II (peroxisome)
Linked pathways: phosphoenolpyruvate -> gluconeogenesis I
Evidence in the reference record: computational

Summary (from the reference record of this pathway):
General Information: This superpathway links the conversion of fatty acids to carbohydrates. The conversion via glyoxylate cycle has been studied primarily in oil seed plants such as castor bean, peanut, sunflower, oilseed rape and the model plant Arabidopsis thaliana where lipids rather than carbohydrates are the major seed storage reserve. In this process fatty acids are converted to soluble carbohydrates, normally sucrose, which is subsequently translocated from lipid storage cells such as seed endosperm to growing seedlings. In some oilseed plants, such as Arabidopsis, which store lipids mainly in cotyledons of embryo instead of in endosperms, the conversion of lipids to sucrose for translocation is less significant. Some evidence suggests that stored lipids are involved in respiration by filling in the TCA cycle with intermediate products of the glyoxylate cycle [PMID 11173291]. At the onset of seed germination, lipids are broken down to fatty acids in the lipid bodies. The derived fatty acids then enter the glyoxysomes, which are specialized form of peroxisomes only present temporarily during seed germination. Within the glyoxysomes, fatty acids are broken down to Acetyl-CoA through fatty acid β-oxidation II (core pathway). Acetyl-CoA then enters the glyoxylate cycle. The net result of the glyoxylate cycle is the conversion of two molecules of acetyl-CoA to one succinate molecule. Succinate is believed to diffuse out of the glyoxysome and is converted to malate in the mitochondrion by sharing some same reactions of the TCA cycle. In the cytosol, malate is further converted to oxaloacetate and enters the gluconeogenesis pathway to produce glucose and ultimately sucrose.
